Gluconeogenesis in Thorsellia anophelis DSM 18579

Class: Carbohydrate biosynthesis. Proteins placed by automatic annotation (unreviewed entries).

Member: glucose-6-phosphate isomerase (EC 5.3.1.9). Genes: pgi (SAMN02583745_00981, A0A1I0AMJ4)
  alpha-D-glucose 6-phosphate = beta-D-fructose 6-phosphate [RHEA:11816]
Member: triose-phosphate isomerase (EC 5.3.1.1). Genes: tpiA (SAMN02583745_01935, A0A1I0DD94)
  D-glyceraldehyde 3-phosphate = dihydroxyacetone phosphate [RHEA:18585]
Member: phosphoenolpyruvate carboxykinase (ATP) (EC 4.1.1.49). Genes: pckA (SAMN02583745_00096, A0A1H9Y7B9)
  oxaloacetate + ATP = phosphoenolpyruvate + ADP + CO2 [RHEA:18617]
